Peptidoglycan biosynthesis in Loktanella fryxellensis

Class: Cell wall biogenesis. Proteins placed by automatic annotation (unreviewed entries).

Member: UDP-N-acetylmuramate dehydrogenase (EC 1.3.1.98). Genes: murB (SAMN04488003_101446, A0A1H7Z4A1)
  UDP-N-acetyl-alpha-D-muramate + NADP(+) = UDP-N-acetyl-3-O-(1-carboxyvinyl)-alpha-D-glucosamine + NADPH + H(+) [RHEA:12248]
Member: glutamate racemase (EC 5.1.1.3). Genes: murI (SAMN04488003_101231, A0A1H7YPI2)
  L-glutamate = D-glutamate [RHEA:12813]
Member: UDP-N-acetylmuramoyl-L-alanine--D-glutamate ligase (EC 6.3.2.9). Genes: murD (SAMN04488003_101452, A0A1H7Z806)
  UDP-N-acetyl-alpha-D-muramoyl-L-alanine + D-glutamate + ATP = UDP-N-acetyl-alpha-D-muramoyl-L-alanyl-D-glutamate + ADP + phosphate + H(+) [RHEA:16429]
Member: UDP-N-acetylglucosamine 1-carboxyvinyltransferase (EC 2.5.1.7). Genes: murA (SAMN04488003_14611, A0A1H8JZ50)
  phosphoenolpyruvate + UDP-N-acetyl-alpha-D-glucosamine = UDP-N-acetyl-3-O-(1-carboxyvinyl)-alpha-D-glucosamine + phosphate [RHEA:18681]
Member: UDP-N-acetylmuramate--L-alanine ligase (EC 6.3.2.8). Genes: murC (SAMN04488003_101448, A0A1H7Z5B2)
  UDP-N-acetyl-alpha-D-muramate + L-alanine + ATP = UDP-N-acetyl-alpha-D-muramoyl-L-alanine + ADP + phosphate + H(+) [RHEA:23372]
Member: UDP-N-acetylmuramoyl-L-alanyl-D-glutamate--2,6-diaminopimelate ligase (EC 6.3.2.13). Genes: murE (SAMN04488003_101455, A0A1H7Z6T1)
  UDP-N-acetyl-alpha-D-muramoyl-L-alanyl-D-glutamate + meso-2,6-diaminopimelate + ATP = UDP-N-acetyl-alpha-D-muramoyl-L-alanyl-gamma-D-glutamyl-meso-2,6-diaminopimelate + ADP + phosphate + H(+) [RHEA:23676]
Member: peptidoglycan glycosyltransferase (EC 2.4.99.28). Genes: SAMN04488003_101269 (A0A1H7YSW7), mrdB (SAMN04488003_104126, A0A1H8B4F0), mtgA (SAMN04488003_10916, A0A1H8DPF4), SAMN04488003_11352 (A0A1H8FL21)
  [GlcNAc-(1->4)-Mur2Ac(oyl-L-Ala-gamma-D-Glu-L-Lys-D-Ala-D-Ala)](n)-di-trans,octa-cis-undecaprenyl diphosphate + beta-D-GlcNAc-(1->4)-Mur2Ac(oyl-L-Ala-gamma-D-Glu-L-Lys-D-Ala-D-Ala)-di-trans,octa-cis-undecaprenyl diphosphate = [GlcNAc-(1->4)-Mur2Ac(oyl-L-Ala-gamma-D-Glu-L-Lys-D-Ala-D-Ala)](n+1)-di-trans,octa-cis-undecaprenyl diphosphate + di-trans,octa-cis-undecaprenyl diphosphate + H(+) [RHEA:23708]
Member: UDP-N-acetylmuramoyl-tripeptide--D-alanyl-D-alanine ligase (EC 6.3.2.10). Genes: murF (SAMN04488003_101454, A0A1H7Z5E8)
  D-alanyl-D-alanine + UDP-N-acetyl-alpha-D-muramoyl-L-alanyl-gamma-D-glutamyl-meso-2,6-diaminopimelate + ATP = UDP-N-acetyl-alpha-D-muramoyl-L-alanyl-gamma-D-glutamyl-meso-2,6-diaminopimeloyl-D-alanyl-D-alanine + ADP + phosphate + H(+) [RHEA:28374]
Member: phospho-N-acetylmuramoyl-pentapeptide-transferase (EC 2.7.8.13). Genes: mraY (SAMN04488003_101453, A0A1H7Z5M4)
  UDP-N-acetyl-alpha-D-muramoyl-L-alanyl-gamma-D-glutamyl-meso-2,6-diaminopimeloyl-D-alanyl-D-alanine + di-trans,octa-cis-undecaprenyl phosphate = di-trans,octa-cis-undecaprenyl diphospho-N-acetyl-alpha-D-muramoyl-L-alanyl-D-glutamyl-meso-2,6-diaminopimeloyl-D-alanyl-D-alanine + UMP [RHEA:28386]
Member: undecaprenyldiphospho-muramoylpentapeptide beta-N-acetylglucosaminyltransferase (EC 2.4.1.227). Genes: murG (SAMN04488003_101449, A0A1H7Z5A7)
  di-trans,octa-cis-undecaprenyl diphospho-N-acetyl-alpha-D-muramoyl-L-alanyl-D-glutamyl-meso-2,6-diaminopimeloyl-D-alanyl-D-alanine + UDP-N-acetyl-alpha-D-glucosamine = di-trans,octa-cis-undecaprenyl diphospho-[N-acetyl-alpha-D-glucosaminyl-(1->4)]-N-acetyl-alpha-D-muramoyl-L-alanyl-D-glutamyl-meso-2,6-diaminopimeloyl-D-alanyl-D-alanine + UDP + H(+) [RHEA:31227]
Other members. Genes: SAMN04488003_1058 (A0A1H8BGD0), SAMN04488003_107101 (A0A1H8CSZ4), murJ (SAMN04488003_108102, A0A1H8DCG5), SAMN04488003_10966 (A0A1H8DTY6), SAMN04488003_11061 (A0A1H8EBC3), SAMN04488003_11184 (A0A1H8ES84), SAMN04488003_11515 (A0A1H8G5T7), SAMN04488003_1165 (A0A1H8GDR5), SAMN04488003_12245 (A0A1H8HW57), SAMN04488003_1272 (A0A1H8INY3)
